One subsystem of EMBL GEMs Arthrobacter enclensis NIO 1008, a genome-scale metabolic model of Arthrobacter enclensis NIO 1008: 95 reactions and 99 genes.
The model file names no subsystems; reactions are grouped by the subsystem or pathway that their identifiers have in BiGG, VMH, KEGG or MetaCyc, so a group may be only a fragment of its pathway.

1. 2hh24dd hydratase
   H2O + 2-Hydroxyhepta-2-4-dienedioate → 2,4-Dihydroxyhept-2-enedioate  (cytosol)
   Genes: WP_058267965.1

2. 2,4-dihydroxyhept-2-ene-1,7-dioic acid aldolase, EC 4.1.2.52
   2,4-Dihydroxyhept-2-enedioate → Pyruvate + Succinic semialdehyde  (cytosol)
   Genes: WP_058267966.1

3. Methylisocitrate lyase, EC 4.1.3.30
   Methylisocitrate ⇌ Pyruvate + Succinate  (cytosol)
   Genes: WP_058267006.1 or WP_082641957.1

4. 5-dehydro-D-gluconate reductase, EC 1.1.1.69
   5-Dehydro-D-gluconate + H+ + NADPH ⇌ D-Gluconate + NADP+  (cytosol)
   Genes: WP_058268155.1 or WP_058268358.1

5. Gluconokinase, EC 2.7.1.12
   ATP + D-Gluconate → 6-Phospho-D-gluconate + ADP + H+  (cytosol)
   Genes: WP_058268466.1 or WP_058268577.1 or WP_058268841.1

6. N-Acetylneuraminate lyase, EC 4.1.3.3
   N-Acetylneuraminate → N-Acetyl-D-mannosamine + Pyruvate  (cytosol)

7. N-acetyl-D-mannosamine kinase, EC 2.7.1.60
   N-Acetyl-D-mannosamine + ATP → N-Acetyl-D-mannosamine 6-phosphate + ADP + H+  (cytosol)
   Genes: WP_058267556.1

8. N-acetylmannosamine 6-phosphate epimerase, EC 5.1.3.9
   N-Acetyl-D-mannosamine 6-phosphate ⇌ N-Acetyl-D-glucosamine 6-phosphate  (cytosol)
   Genes: WP_058267771.1

9. N-acetylglucosamine-6-phosphate deacetylase, EC 3.5.1.25
   N-Acetyl-D-glucosamine 6-phosphate + H2O → Acetate + D-Glucosamine 6-phosphate  (cytosol)
   Genes: WP_058267772.1

10. Glucosamine-6-phosphate deaminase, EC 3.5.99.6
   D-Glucosamine 6-phosphate + H2O → D-Fructose 6-phosphate + Ammonium  (cytosol)
   Genes: WP_058266811.1

11. Mannitol-1-phosphate 5-dehydrogenase, EC 1.1.1.17
   D-Mannitol 1-phosphate + NAD+ ⇌ D-Fructose 6-phosphate + H+ + NADH  (cytosol)
   Genes: WP_058269326.1

12. Mannose-6-phosphate isomerase, EC 5.3.1.8
   D-Mannose 6-phosphate ⇌ D-Fructose 6-phosphate  (cytosol)
   Genes: WP_058268635.1 or WP_058268681.1 or WP_058268906.1

13. Aldehyde dehydrogenase (phenylacetaldehyde, NAD), EC 1.2.1.5
   H2O + NAD+ + Phenylacetaldehyde ⇌ 2 H+ + NADH + Phenylacetic acid  (cytosol)
   Genes: WP_058266172.1 or WP_058269788.1

14. Phenylacetate-CoA ligase, EC 6.2.1.30
   ATP + CoA + Phenylacetic acid → AMP + Phenylacetyl-CoA + Diphosphate  (cytosol)
   Genes: WP_058266245.1

15. Ring 1,2-phenylacetyl-CoA epoxidase (NADPH)
   H+ + NADPH + O2 + Phenylacetyl-CoA → H2O + NADP+ + Ring 1,2-epoxyphenylacetyl-CoA  (cytosol)
   Genes: WP_058266290.1 and WP_058266291.1 and WP_058266292.1 and WP_058266293.1 and WP_058266930.1

16. Ring 1,2-epoxyphenylacetyl-CoA isomerase (oxepin-CoA forming)
   Ring 1,2-epoxyphenylacetyl-CoA ⇌ 2-oxepin-2(3H)-ylideneacetyl-CoA  (cytosol)

17. Oxepin-CoA hydrolase/ 3-oxo-5,6-dehydrosuberyl-CoA semialdehyde dehydrogenase (NADP+)
   2-oxepin-2(3H)-ylideneacetyl-CoA + 2 H2O + NADP+ → 3-oxo-5,6-dehydrosuberyl-CoA + 2 H+ + NADPH  (cytosol)
   Genes: WP_058266240.1

18. 3-oxo-5,6-dehydrosuberyl-CoA thiolase, EC 2.3.1.223
   3-oxo-5,6-dehydrosuberyl-CoA + CoA → 2,3-dehydroadipyl-CoA + Acetyl-CoA  (cytosol)

19. 2,3-dehydroadipyl-CoA hydratase, EC 4.2.1.17
   2,3-dehydroadipyl-CoA + H2O ⇌ (3S)-3-Hydroxyadipyl-CoA  (cytosol)
   Genes: WP_058266925.1 or WP_058267116.1

20. 3-hydroxyadipyl-CoA dehydrogenase (NAD+), EC 1.1.1.35
   (3S)-3-Hydroxyadipyl-CoA + NAD+ ⇌ H+ + NADH + 3-Oxoadipyl-CoA  (cytosol)

21. Aldehyde dehydrogenase (propanal, NADP)
   H2O + NADP+ + Propanal → 2 H+ + NADPH + Propionate (n-C3:0)  (cytosol)
   Genes: WP_058266420.1

22. Acetate-CoA ligase (ADP-forming), EC 6.2.1.13
   ATP + CoA + Propionate (n-C3:0) → ADP + Phosphate + Propanoyl-CoA  (cytosol)
   Genes: WP_082642055.1

23. Phosphate acetyltransferase, EC 2.3.1.8
   Phosphate + Propanoyl-CoA → CoA + Propanoyl phosphate  (cytosol)
   Genes: WP_058266247.1

24. Propionate kinase, EC 2.7.2.15
   ADP + Propanoyl phosphate ⇌ ATP + Propionate (n-C3:0)  (cytosol)
   Genes: WP_058266250.1

25. Aldehyde dehydrogenase (butanal, NAD)
   Butanal + H2O + NAD+ → Butyrate (n-C4:0) + 2 H+ + NADH  (cytosol)
   Genes: WP_058269788.1

26. Butyraldehyde:ferredoxin oxidoreductase
   Butanal + H2O + Ferredoxin (oxidized form 4:2) ⇌ Butyrate (n-C4:0) + 3 H+ + Ferredoxin (reduced form 4:2)  (cytosol)

27. 3-methyl-2-oxobutanoate dehydrogenase (ferredoxin)
   3-Methyl-2-oxobutanoate + CoA + Ferredoxin (oxidized form 4:2) ⇌ CO2 + H+ + Isobutyryl-CoA + Ferredoxin (reduced form 4:2)  (cytosol)

28. 3-methyl-2-oxopentanoate dehydrogenase (ferredoxin)
   (S)-3-Methyl-2-oxopentanoate + CoA + Ferredoxin (oxidized form 4:2) ⇌ CO2 + H+ + 2-Methylbutanoyl-CoA + Ferredoxin (reduced form 4:2)  (cytosol)

29. Allantoate amidohydrolase, EC 3.5.3.9
   Allantoate + 2 H+ + 2 H2O → CO2 + 2 Ammonium + (-)-Ureidoglycolate  (cytosol)
   Genes: WP_058267879.1

30. L-arabinose isomerase, EC 5.3.1.4
   L-Arabinose ⇌ L-Ribulose  (cytosol)
   Genes: WP_058267188.1

31. L-ribulokinase (L-ribulose), EC 2.7.1.16
   ATP + L-Ribulose → ADP + H+ + L-Ribulose 5-phosphate  (cytosol)
   Genes: WP_058267189.1

32. L-ribulose-phosphate 4-epimerase, EC 5.1.3.4
   L-Ribulose 5-phosphate ⇌ D-Xylulose 5-phosphate  (cytosol)
   Genes: WP_058267604.1

33. 6-phospho-beta-glucosidase
   H2O + 6pgg c → D-Glucose 6-phosphate + D-Glucose  (cytosol)
   Genes: WP_058266563.1

34. Phosphoglucomutase, EC 5.4.2.5
   D-Glucose 1-phosphate ⇌ D-Glucose 6-phosphate  (cytosol)
   Genes: WP_058268050.1 or WP_058268303.1

35. Alpha,alpha-trehalose-phosphate synthase (UDP-forming), EC 2.4.1.15
   D-Glucose 6-phosphate + UDPglucose → H+ + Alpha,alpha'-Trehalose 6-phosphate + UDP  (cytosol)
   Genes: WP_058269773.1

36. Trehalose-6-phosphate hydrolase, EC 3.2.1.93
   H2O + Alpha,alpha'-Trehalose 6-phosphate → D-Glucose 6-phosphate + D-Glucose  (cytosol)
   Genes: WP_058268775.1

37. Xylose isomerase, EC 5.3.1.5
   D-Glucose ⇌ D-Fructose  (cytosol)
   Genes: WP_058267557.1

38. Hexokinase (D-fructose:ATP), EC 2.7.1.4
   ATP + D-Fructose → ADP + D-Fructose 6-phosphate + H+  (cytosol)
   Genes: WP_058266342.1 or WP_058268492.1

39. 3,5-cyclic-nucleotide phosphodiesterase
   H2O + Cyclic diguanosine monophosphate → H+ + 5-Phosphoguanylyl(3->5)guanosine  (cytosol)
   Genes: WP_058266365.1 or WP_058267474.1 or WP_058267819.1 or WP_058268334.1 or WP_058269070.1 or WP_058269418.1

40. Cytidine hydrolase, EC 3.2.2.8
   Cytidine + H2O → Cytosine + D-Ribose  (cytosol)
   Genes: WP_058268374.1

41. Ribokinase, EC 2.7.1.15
   ATP + D-Ribose → ADP + H+ + Alpha-D-Ribose 5-phosphate  (cytosol)
   Genes: WP_058268373.1

42. Beta-fructofuranosidase, EC 3.2.1.26
   H2O + Sucrose 6-phosphate → D-Fructose + D-Glucose 6-phosphate  (cytosol)
   Genes: WP_058269321.1

43. Fructose-1-phosphate kinase, EC 2.7.1.56
   ATP + D-Fructose 1-phosphate → ADP + D-Fructose 1,6-bisphosphate + H+  (cytosol)
   Genes: WP_058268105.1

44. A-galactosidase (melibiose), EC 3.2.1.22
   H2O + Melibiose → D-Galactose + D-Glucose  (cytosol)
   Genes: WP_058266133.1

45. Galactokinase, EC 2.7.1.6
   ATP + D-Galactose ⇌ ADP + Alpha-D-Galactose 1-phosphate + H+  (cytosol)
   Genes: WP_058268660.1

46. Glucarate dehydratase, EC 4.2.1.40
   D-Glucarate → 5-Dehydro-4-deoxy-D-glucarate + H2O  (cytosol)
   Genes: WP_058267496.1 or WP_058268241.1 or WP_082642059.1

47. 5-dehydro-4-deoxyglucarate aldolase, EC 4.1.2.20
   5-Dehydro-4-deoxy-D-glucarate → 2-Hydroxy-3-oxopropanoate + Pyruvate  (cytosol)
   Genes: WP_058268553.1

48. Hydroxypyruvate isomerase, EC 5.3.1.22
   Hydroxypyruvate ⇌ 2-Hydroxy-3-oxopropanoate  (cytosol)
   Genes: WP_058267806.1

49. Tartronate semialdehyde reductase, EC 1.1.1.60
   2-Hydroxy-3-oxopropanoate + H+ + NADH ⇌ (R)-Glycerate + NAD+  (cytosol)
   Genes: WP_058267807.1 or WP_058268127.1 or WP_058268357.1

50. Glycerol kinase, EC 2.7.1.30
   ATP + Glycerol → ADP + Glycerol 3-phosphate + H+  (cytosol)
   Genes: WP_058267394.1

51. Glucuronate isomerase (D-glucuronate), EC 5.3.1.12
   D-Glucuronate ⇌ D-Fructuronate  (cytosol)
   Genes: WP_058268844.1

52. Mannonate oxidoreductase, EC 1.1.1.57
   D-Mannonate + NAD+ ⇌ D-Fructuronate + H+ + NADH  (cytosol)
   Genes: WP_082642022.1

53. Glucuronate isomerase (D-galacturonate), EC 5.3.1.12
   D-Galacturonate ⇌ D-Tagaturonate  (cytosol)
   Genes: WP_058268844.1

54. Hydroxypyruvate reductase (NADH), EC 1.1.1.81
   H+ + Hydroxypyruvate + NADH → (R)-Glycerate + NAD+  (cytosol)
   Genes: WP_058268156.1 or WP_058268437.1 or WP_058268903.1

55. L-idonate 5-dehydrogenase, EC 1.1.1.366
   5-Dehydro-D-gluconate + H+ + NADH ⇌ L-Idonate + NAD+  (cytosol)
   Genes: WP_058268154.1

56. L-indonate 5-dehydrogenase (NADP), EC 1.1.1.264
   5-Dehydro-D-gluconate + H+ + NADPH → L-Idonate + NADP+  (cytosol)
   Genes: WP_058268154.1

57. Ketoinositol reductase
   Myo-Inositol + NADP+ ⇌ H+ + NADPH + 2-Inosose  (cytosol)
   Genes: WP_058267891.1 or WP_058268319.1

58. B-galactosidase, EC 3.2.1.23
   H2O + Lactose → D-Galactose + D-Glucose  (cytosol)
   Genes: WP_058266179.1 or WP_082642066.1

59. 2-methylcitrate dehydratase, EC 4.2.1.79
   2-Methylcitrate → Cis-2-Methylaconitate + H2O  (cytosol)
   Genes: WP_058267007.1

60. 2-methylisocitrate dehydratase, EC 4.2.1.99
   Cis-2-Methylaconitate + H2O ⇌ Methylisocitrate  (cytosol)
   Genes: WP_082642001.1

61. Methylmalonyl-CoA mutase
   Succinyl-CoA → (S)-Methylmalonyl-CoA  (cytosol)

62. D-mannonate hydrolyase, EC 4.2.1.8
   D-Mannonate → 2-Dehydro-3-deoxy-D-gluconate + H2O  (cytosol)

63. 2-oxopent-4-enoate hydratase, EC 4.2.1.80
   H2O + 2-Oxopent-4-enoate → 4-Hydroxy-2-oxopentanoate  (cytosol)
   Genes: WP_058267965.1

64. Phosphoglycolate phosphatase, EC 3.1.3.18
   2-Phosphoglycolate + H2O → Glycolate + Phosphate  (cytosol)
   Genes: WP_058266862.1 or WP_058267251.1 or WP_058268050.1

65. Glycolate oxidase
   Glycolate + Ubiquinone-8 → Glyoxylate + Ubiquinol-8  (cytosol)
   Genes: WP_082641961.1

66. Glycolate oxidase
   Glycolate + Menaquinone 8 → Glyoxylate + Menaquinol 8  (cytosol)
   Genes: WP_082641961.1

67. Glycolate oxidase
   2-Demethylmenaquinone 8 + Glycolate → 2-Demethylmenaquinol 8 + Glyoxylate  (cytosol)
   Genes: WP_082641961.1

68. Phosphomannomutase, EC 5.4.2.8
   D-Mannose 1-phosphate ⇌ D-Mannose 6-phosphate  (cytosol)
   Genes: WP_058266548.1 or WP_058268729.1 or WP_058268819.1

69. Mannose 6-phosphate phosphatase
   H2O + D-Mannose 6-phosphate → D-Mannose + Phosphate  (cytosol)
   Genes: WP_058266996.1

70. Hexokinase (D-mannose:ATP), EC 2.7.1.7
   ATP + D-Mannose → ADP + H+ + D-Mannose 6-phosphate  (cytosol)

71. Phosphopentomutase 2 (deoxyribose), EC 5.4.2.7
   2-Deoxy-D-ribose 1-phosphate ⇌ 2-Deoxy-D-ribose 5-phosphate  (cytosol)

72. Deoxyribose-phosphate aldolase, EC 4.1.2.4
   2-Deoxy-D-ribose 5-phosphate → Acetaldehyde + Glyceraldehyde 3-phosphate  (cytosol)
   Genes: WP_058268722.1

73. Aldehyde dehydrogenase (acetaldehyde, NAD), EC 1.2.1.5
   Acetaldehyde + H2O + NAD+ → Acetate + 2 H+ + NADH  (cytosol)
   Genes: WP_058266172.1 or WP_058266420.1 or WP_058269018.1 or WP_058269788.1

74. Aldehyde dehydrogenase (acetaldehyde, NADP), EC 1.2.1.5
   Acetaldehyde + H2O + NADP+ → Acetate + 2 H+ + NADPH  (cytosol)
   Genes: WP_058266420.1

75. L-rhamnose isomerase, EC 5.3.1.14
   L-Rhamnose ⇌ L-Rhamnulose  (cytosol)
   Genes: WP_058266196.1

76. Rhamnulokinase, EC 2.7.1.5
   ATP + L-Rhamnulose → ADP + H+ + L-Rhamnulose 1-phosphate  (cytosol)
   Genes: WP_058266198.1

77. Rhamnulose-1-phosphate aldolase, EC 4.1.2.19
   L-Rhamnulose 1-phosphate ⇌ Dihydroxyacetone phosphate + L-Lactaldehyde  (cytosol)

78. Lactaldehyde dehydrogenase, EC 1.2.1.22
   H2O + L-Lactaldehyde + NAD+ → 2 H+ + L-Lactate + NADH  (cytosol)
   Genes: WP_058266420.1 or WP_058269018.1 or WP_058269788.1

79. Sucrose hydrolyzing enzyme, EC 3.2.1.48
   H2O + Sucrose → D-Fructose + D-Glucose  (cytosol)
   Genes: WP_058269321.1

80. Taurine dioxygenase, EC 1.14.11.17
   2-Oxoglutarate + O2 + Taurine → Aminoacetaldehyde + CO2 + H+ + Sulfite + Succinate  (cytosol)
   Genes: WP_058268811.1

81. UDPglucose 4-epimerase, EC 5.1.3.2
   UDPglucose ⇌ UDPgalactose  (cytosol)
   Genes: WP_058266169.1 or WP_058266325.1 or WP_058266624.1 or WP_058269026.1 or WP_074446932.1

82. Uridine hydrolase, EC 3.2.2.3
   H2O + Uridine → D-Ribose + Uracil  (cytosol)
   Genes: WP_058268374.1

83. Xylose isomerase, EC 5.3.1.5
   D-Xylose ⇌ D-Xylulose  (cytosol)
   Genes: WP_058267557.1

84. Xylulokinase, EC 2.7.1.17
   ATP + D-Xylulose → ADP + H+ + D-Xylulose 5-phosphate  (cytosol)
   Genes: WP_058267558.1

85. L-xylulokinase, EC 2.7.1.53
   ATP + L-Xylulose → ADP + H+ + L-Xylulose 5-phosphate  (cytosol)

86. L-xylulose 5-phosphate 3-epimerase, EC 5.1.3.22
   L-Xylulose 5-phosphate → L-Ribulose 5-phosphate  (cytosol)
   Genes: WP_058267604.1

87. Amylomaltase (maltotriose), EC 2.4.1.25
   Maltose + Maltotriose → D-Glucose + Maltotetraose  (cytosol)
   Genes: WP_058268150.1

88. Amylomaltase (maltotetraose), EC 2.4.1.25
   Maltose + Maltotetraose → D-Glucose + Maltopentaose  (cytosol)
   Genes: WP_058268150.1

89. Amylomaltase (maltopentaose), EC 2.4.1.25
   Maltose + Maltopentaose → D-Glucose + Maltohexaose  (cytosol)
   Genes: WP_058268150.1

90. Amylomaltase (maltohexaose), EC 2.4.1.25
   Maltose + Maltohexaose → D-Glucose + Maltoheptaose  (cytosol)
   Genes: WP_058268150.1

91. Maltooligosyltrehalose synthase (maltopentaose)
   Maltopentaose → Maltotriosyltrehalose  (cytosol)

92. Maltooligosyltrehalose trehalohydrolase (maltotriosyltrehalose)
   H2O + Maltotriosyltrehalose → Maltotriose + Trehalose  (cytosol)

93. Maltose trehalose isomerase, EC 5.4.99.16
   Trehalose ⇌ Maltose  (cytosol)
   Genes: WP_058268774.1 or WP_058269261.1

94. Formyl-CoA Transferase, EC 2.8.3.16
   Formyl-CoA + Oxalate ⇌ Formate + Oxalyl-CoA  (cytosol)
   Genes: WP_058267151.1

95. Oxalyl-CoA decarboxylase, EC 4.1.1.8
   H+ + Oxalyl-CoA → CO2 + Formyl-CoA  (cytosol)

Subsystem: Alternate Carbon Metabolism